# Ribosome - Corynebacterium endometrii
KEGG pathway cee03010
Organism: Corynebacterium endometrii (Prokaryotes > Bacteria > Actinomycetota > Corynebacterium)
Derived from the reference map by orthology, which does not show that the pathway is active here.
Class: Genetic Information Processing > Translation

Genes:
* CENDO_03220: 16S ribosomal RNA [K01977]
* CENDO_05480: 16S ribosomal RNA [K01977]
* CENDO_09345: 16S ribosomal RNA [K01977]
* CENDO_10815: 16S ribosomal RNA [K01977]
* CENDO_03225: 23S ribosomal RNA [K01980]
* CENDO_05485: 23S ribosomal RNA [K01980]
* CENDO_09340: 23S ribosomal RNA [K01980]
* CENDO_10810: 23S ribosomal RNA [K01980]
* CENDO_03230: 5S ribosomal RNA [K01985]
* CENDO_05490: 5S ribosomal RNA [K01985]
* CENDO_09335: 5S ribosomal RNA [K01985]
* CENDO_10805: 5S ribosomal RNA [K01985]
* rpsA (CENDO_05335): 30S ribosomal protein S1 [K02945]
* rpsB (CENDO_07125): 30S ribosomal protein S2 [K02967]
* rpsC (CENDO_01970): 30S ribosomal protein S3 [K02982]
* rpsD (CENDO_02130): 30S ribosomal protein S4 [K02986]
* rpsE (CENDO_02080): 30S ribosomal protein S5 [K02988]
* rpsF (CENDO_10885): 30S ribosomal protein S6 [K02990]
* rpsG (CENDO_01865): 30S ribosomal protein S7 [K02992]
* rpsH (CENDO_02065): 30S ribosomal protein S8 [K02994]
* rpsI (CENDO_02195): 30S ribosomal protein S9 [K02996]
* rpsJ (CENDO_01935): 30S ribosomal protein S10 [K02946]
* rpsK (CENDO_02125): 30S ribosomal protein S11 [K02948]
* rpsL (CENDO_01860): 30S ribosomal protein S12 [K02950]
* rpsM (CENDO_02120): 30S ribosomal protein S13 [K02952]
* rpsN (CENDO_03680): 30S ribosomal protein S14 [K02954]
* rpsO (CENDO_06950): 30S ribosomal protein S15 [K02956]
* rpsP (CENDO_07225): 30S ribosomal protein S16 [K02959]
* rpsQ (CENDO_01985): 30S ribosomal protein S17 [K02961]
* rpsR1 (CENDO_03675): 30S ribosomal protein S18 1 [K02963]
* rpsS (CENDO_01960): 30S ribosomal protein S19 [K02965]
* rpsT (CENDO_08625): 30S ribosomal protein S20 [K02968]
* rplA (CENDO_01805): 50S ribosomal protein L1 [K02863]
* rplB (CENDO_01955): 50S ribosomal protein L2 [K02886]
* rplC (CENDO_01940): 50S ribosomal protein L3 [K02906]
* rplD (CENDO_01945): 50S ribosomal protein L4 [K02926]
* rplE (CENDO_02030): 50S ribosomal protein L5 [K02931]
* rplF (CENDO_02070): 50S ribosomal protein L6 [K02933]
* rplI (CENDO_10875): 50S ribosomal protein L9 [K02939]
* rplJ (CENDO_01815): 50S ribosomal protein L10 [K02864]
* rplK (CENDO_01800): 50S ribosomal protein L11 [K02867]
* rplL (CENDO_01820): 50S ribosomal protein L7/L12 [K02935]
* rplM (CENDO_02190): 50S ribosomal protein L13 [K02871]
* rplN (CENDO_02020): 50S ribosomal protein L14 [K02874]
* rplO (CENDO_02090): 50S ribosomal protein L15 [K02876]
* rplP (CENDO_01975): 50S ribosomal protein L16 [K02878]
* rplQ (CENDO_02140): 50S ribosomal protein L17 [K02879]
* rplR (CENDO_02075): 50S ribosomal protein L18 [K02881]
* rplS (CENDO_07180): 50S ribosomal protein L19 [K02884]
* rplT (CENDO_05405): 50S ribosomal protein L20 [K02887]
* rplU (CENDO_08750): 50S ribosomal protein L21 [K02888]
* rplV (CENDO_01965): 50S ribosomal protein L22 [K02890]
* rplW (CENDO_01950): 50S ribosomal protein L23 [K02892]
* rplX (CENDO_02025): 50S ribosomal protein L24 [K02895]
* ctc (CENDO_03975): General stress protein CTC [K02897]
* rpmA (CENDO_08745): 50S ribosomal protein L27 [K02899]
* rpmB (CENDO_03690): 50S ribosomal protein L28 [K02902]
* rpmC (CENDO_01980): 50S ribosomal protein L29 [K02904]
* rpmD (CENDO_02085): 50S ribosomal protein L30 [K02907]
* rpmE2 (CENDO_03695): 50S ribosomal protein L31 type B [K02909]
* CENDO_03700: 50S ribosomal protein L32 [K02911]
* rpmG2 (CENDO_03685): 50S ribosomal protein L33 2 [K02913]
* rpmH (CENDO_11235): 50S ribosomal protein L34 [K02914]
* rpmI (CENDO_05400): 50S ribosomal protein L35 [K02916]
* ykgO (CENDO_09210): 50S ribosomal protein L36 2 [K02919]
